Sulfur metabolism in Clavibacter michiganensis subsp. nebraskensis NCPPB 2581
Subsystem of Path2Models BMID000000142187, a genome-scale metabolic model of Clavibacter michiganensis subsp. nebraskensis NCPPB 2581. It holds 2 reactions and 3 genes.
The model assigns no subsystems; reactions are grouped by the KEGG pathway of their KEGG reaction, so a group may be only a fragment of its pathway. Arrows are two-way because the pipeline did not curate directions.

- acetate + L-cysteine zwitterion <=> O-acetyl-L-serine zwitterion + hydrogen sulfide in the intracellular. O3-acetyl-L-serine:hydrogen-sulfide 2-amino-2-carboxyethyltransferase (EC 2.5.1.47, 2.5.1.49, 2.5.1.65, 4.2.99.8), encoded by cysK. KEGG R00897.
- CoA + O-acetyl-L-serine zwitterion <=> acetyl-CoA(4-) + L-serine in the intracellular. acetyl-CoA:L-serine O-acetyltransferase (EC 2.3.1.30), encoded by epsC or CMN_RS07810. KEGG R00586.